Sulfur relay system - Thalassococcus sp. S3
KEGG pathway thaa04122
Organism: Thalassococcus sp. S3 (Prokaryotes > Bacteria > Alphaproteobacteria > Thalassococcus)
Genes are placed on KEGG's reference pathway by orthology. The organism may not use every step.
Class: Genetic Information Processing > Folding, sorting and degradation

## Interactions and regulation (reference wiring, genes placed by orthology)
  CFI11_11300 [iscS] activates CFI11_18270 [TST].
  CFI11_11300 [iscS] activates CFI11_12790 [tusA].
  moaD binds CFI11_17730 [moeZR].
  moaD activates CFI11_20470 [MOCS2B].
  CFI11_11300 [iscS] activates CFI11_17730 [moeZR].

## Genes
  CFI11_11300: aminotransferase [K04487; EC 2.8.1.7]
  CFI11_18270: 3-mercaptopyruvate sulfurtransferase [K01011; EC 2.8.1.1, 2.8.1.2]
  CFI11_12790: preprotein translocase subunit TatB [K04085; EC 2.8.1.-]
  CFI11_10765: tRNA 2-thiouridine(34) synthase MnmA [K00566; EC 2.8.1.13]
  CFI11_20470: molybdenum cofactor biosynthesis protein MoaE [K03635; EC 2.8.1.12]
  CFI11_08800: GTP 3',8-cyclase MoaA [K03639; EC 4.1.99.22]
  moaD (CFI11_20475): molybdopterin converting factor subunit 1 [K03636]
  CFI11_17730: thiamine biosynthesis protein ThiF [K21147; EC 2.7.7.80, 2.7.7.-, 2.8.1.11, 2.8.1.-]
  moaC (CFI11_13340): cyclic pyranopterin monophosphate synthase MoaC [K03637; EC 4.6.1.17]
  moaB (CFI11_20375): molybdenum cofactor biosynthesis protein B [K03638; EC 2.7.7.75]
  thiS (CFI11_17715): thiamine biosynthesis protein ThiS [K03154]
